Protein lipoylation via exogenous pathway in Candidatus Francisella endociliophora

Class: Protein modification. Proteins placed by automatic annotation (unreviewed entries).

Other members. Genes: LO80_00145 (A0A097ELU1)
